Urea degradation in Actinobaculum suis

Class: Nitrogen metabolism. Proteins placed by automatic annotation (unreviewed entries).

Sub-pathway: CO(2) and NH(3) from urea (urease route)
Step 1 of 1: urease (EC 3.5.1.5). Genes: ureC (SAMN05421878_11510, A0A0K9ETP4), ureB (SAMN05421878_1159, A0A0K9ETW1), ureA (SAMN05421878_1158, A0A0K9EUR0)
  urea + 2 H2O + H(+) = hydrogencarbonate + 2 NH4(+) [RHEA:20557]
